AMP biosynthesis via de novo pathway in Micromonospora narathiwatensis

Class: Purine metabolism. Proteins placed by automatic annotation (unreviewed entries).

Sub-pathway: AMP from IMP
Step 1 of 2: adenylosuccinate synthase (EC 6.3.4.4). Genes: purA (GA0070621_4911, A0A1A9AB41), purA (GA0070621_4904, A0A1A9AC09)
  IMP + L-aspartate + GTP = N(6)-(1,2-dicarboxyethyl)-AMP + GDP + phosphate + 2 H(+) [RHEA:15753]
Step 2 of 2: adenylosuccinate lyase (EC 4.3.2.2). Genes: GA0070621_4923 (A0A1A9AB58)
  (2S)-2-[5-amino-1-(5-phospho-beta-D-ribosyl)imidazole-4-carboxamido]succinate = 5-amino-1-(5-phospho-beta-D-ribosyl)imidazole-4-carboxamide + fumarate [RHEA:23920]
  N(6)-(1,2-dicarboxyethyl)-AMP = fumarate + AMP [RHEA:16853]
